Protoporphyrin-IX biosynthesis in Rhynochetos jubatus

Class: Porphyrin-containing compound metabolism. Proteins placed by automatic annotation (unreviewed entries).

Sub-pathway: 5-aminolevulinate from glycine
Step 1 of 1: 5-aminolevulinate synthase (EC 2.3.1.37). Genes: Alas1 (RHYJUB_R09684, A0A7K6SA72)
  succinyl-CoA + glycine + H(+) = 5-aminolevulinate + CO2 + CoA [RHEA:12921]

Sub-pathway: coproporphyrinogen-III from 5-aminolevulinate
Step 1 of 4: porphobilinogen synthase (EC 4.2.1.24). Genes: Alad (RHYJUB_R07352, A0A7K6RCM0)
  2 5-aminolevulinate = porphobilinogen + 2 H2O + H(+) [RHEA:24064]
Step 2 of 4: hydroxymethylbilane synthase (EC 2.5.1.61). Genes: Hmbs (RHYJUB_R08380, A0A7K6RS44)
  4 porphobilinogen + H2O = hydroxymethylbilane + 4 NH4(+) [RHEA:13185]
Step 3 of 4: uroporphyrinogen-III synthase (EC 4.2.1.75). Genes: Uros (RHYJUB_R02551, A0A7K6S3I8)
  hydroxymethylbilane = uroporphyrinogen III + H2O [RHEA:18965]
Step 4 of 4: uroporphyrinogen decarboxylase (EC 4.1.1.37). Genes: Urod (RHYJUB_R00753, A0A7K6RXG7)
  uroporphyrinogen III + 4 H(+) = coproporphyrinogen III + 4 CO2 [RHEA:19865]
  uroporphyrinogen I + 4 H(+) = coproporphyrinogen I + 4 CO2 [RHEA:31239]

Sub-pathway: protoporphyrinogen-IX from coproporphyrinogen-III (O2 route)
Step 1 of 1: coproporphyrinogen oxidase (EC 1.3.3.3). Genes: Cpox (RHYJUB_R09370, A0A7K6RCS3)
  coproporphyrinogen III + O2 + 2 H(+) = protoporphyrinogen IX + 2 CO2 + 2 H2O [RHEA:18257]
